L-cysteine biosynthesis in Paenilisteria rustica

Class: Amino-acid biosynthesis. Proteins placed by automatic annotation (unreviewed entries).

Sub-pathway: L-cysteine from L-serine
Step 1 of 2: serine O-acetyltransferase (EC 2.3.1.30). Genes: cysE (HPK16_15095, A0A7W1YHE6)
  L-serine + acetyl-CoA = O-acetyl-L-serine + CoA [RHEA:24560]
Step 2 of 2: cysteine synthase (EC 2.5.1.47). Genes: cysK (HPK16_10835, A0A7W1YGP3)
  O-acetyl-L-serine + hydrogen sulfide = L-cysteine + acetate [RHEA:14829]
